Tricarboxylic acid cycle in Methanobrevibacter filiformis

Class: Carbohydrate metabolism. Proteins placed by automatic annotation (unreviewed entries).

Sub-pathway: succinate from succinyl-CoA (ligase route)
Step 1 of 1: succinate--CoA ligase (ADP-forming) (EC 6.2.1.5); succinate--CoA ligase (GDP-forming) (EC 6.2.1.4). Genes: sucD (MBFIL_09410, A0A166C453), sucC (MBFIL_08520, A0A166CHW5)
  succinate + ATP + CoA = succinyl-CoA + ADP + phosphate [RHEA:17661]
  GTP + succinate + CoA = succinyl-CoA + GDP + phosphate [RHEA:22120]
